DNA damage response > base excision repair (BER)
Tarenaya hassleriana, MapMan bin assignment (PLAZA 5.0)

Identifier: 14.5
Parent bin: DNA damage response
Child terms with annotated genes: DNA damage response > base excision repair (BER) > formamidopyrimidine-DNA glycosylase (FPG1) (1); DNA damage response > base excision repair (BER) > apurinic/apyrimidinic (AP) endonuclease activities (2); DNA damage response > base excision repair (BER) > bifunctional glycosylase-lyase and endonuclease (NTH) (1); DNA damage response > base excision repair (BER) > oxoguanine DNA glycosylase (OGG1) (1); DNA damage response > base excision repair (BER) > methyladenine-DNA glycosylase (MAG) (1); DNA damage response > base excision repair (BER) > bifunctional DNA glycosylase/lyase (ROS1) (2); DNA damage response > base excision repair (BER) > DNA ligase (LIG1) (1); DNA damage response > base excision repair (BER) > DNA phosphatase (ZDP) (1); DNA damage response > base excision repair (BER) > DNA repair protein (XRCC1) (1); DNA damage response > base excision repair (BER) > flap structure-specific endonuclease (FEN1) (1); DNA damage response > base excision repair (BER) > uracil repair DNA glycosylase (UNG) (1)

DNA damage response > base excision repair (BER) > formamidopyrimidine-DNA glycosylase (FPG1) (1):
THA.LOC104818014

DNA damage response > base excision repair (BER) > apurinic/apyrimidinic (AP) endonuclease activities (2):
- THA.LOC104821499
- THA.LOC104803289

DNA damage response > base excision repair (BER) > bifunctional glycosylase-lyase and endonuclease (NTH) (1):
- THA.LOC104827388

DNA damage response > base excision repair (BER) > oxoguanine DNA glycosylase (OGG1) (1):
- THA.LOC104800213

DNA damage response > base excision repair (BER) > methyladenine-DNA glycosylase (MAG) (1):
- THA.LOC104809936

DNA damage response > base excision repair (BER) > bifunctional DNA glycosylase/lyase (ROS1) (2):
- THA.LOC104816454
- THA.LOC104816669

DNA damage response > base excision repair (BER) > DNA ligase (LIG1) (1):
THA.LOC104800577

DNA damage response > base excision repair (BER) > DNA phosphatase (ZDP) (1):
- THA.LOC104822566

DNA damage response > base excision repair (BER) > DNA repair protein (XRCC1) (1):
THA.LOC104808206

DNA damage response > base excision repair (BER) > flap structure-specific endonuclease (FEN1) (1):
- THA.LOC104818763

DNA damage response > base excision repair (BER) > uracil repair DNA glycosylase (UNG) (1):
- THA.LOC104820417
